Purine nucleoside salvage in Rhodohalobacter barkolensis

Class: Purine metabolism. Proteins placed by automatic annotation (unreviewed entries).

Other members. Genes: CWD77_14800 (A0A2N0VEP5), CWD77_01065 (A0A2N0VIT3)
